Clusters of the STRING functional association network
Organism: Alcaligenes faecalis

Mixed, incl. Tricarboxylic acid cycle, and Aminoacid dehydrogenase-like, N-terminal domain superfamily: sucD, sucC, ALO37151.1, ALO37222.1, ALO37228.1, ALO37468.1, gabD, ALO37744.1, gltA, sdhB, ALO37750.1, sdhD, sdhC, mdh, acnB, ALO37857.1, ALO37919.1, ALO37937.1, ALO40333.1, gltD, ALO38488.1, ALO38760.1, ALO39133.1, ALO39241.1, ALO39654.1, acnA-2, fumC
Tricarboxylic acid cycle, and Aldehyde dehydrogenase family: sucD, sucC, gabD, gltA, sdhB, ALO37750.1, sdhD, sdhC, mdh, ALO37937.1, ALO38760.1, fumC
Succinate dehydrogenase activity, and CoA-ligase: sucD, sucC, sdhB, ALO37750.1, sdhD, sdhC
Tricarboxylic acid cycle, and Aldehyde dehydrogenase, glutamic acid active site: gabD, gltA, mdh, ALO37937.1, fumC
Mixed, incl. Aminoacid dehydrogenase-like, N-terminal domain superfamily, and Glutamate synthase domain: ALO37151.1, ALO37222.1, ALO37228.1, ALO37744.1, ALO37857.1, ALO37919.1, ALO40333.1, gltD, ALO38488.1, ALO39133.1, ALO39241.1, ALO39654.1
Pyruvate flavodoxin/ferredoxin oxidoreductase, pyrimidine binding domain, and Malic enzyme, NAD-binding: ALO37222.1, ALO37744.1, ALO37857.1, ALO37919.1, ALO39133.1, ALO39241.1
Glutamate dehydrogenase, and Glutamate synthase domain: ALO37151.1, ALO40333.1, gltD, ALO38488.1, ALO39654.1
acetyl-CoA biosynthetic process, and beta-Alanine metabolism: mmsA, acs, mmsA-2, ALO37595.1, prpB, ALO37759.1, ALO37870.1, ALO38019.1, ALO39109.1, ALO39452.1, ackA, ALO39462.1, ALO39484.1, mmsA-3
acetyl-CoA biosynthetic process, and Citrate synthase: acs, prpB, ALO37759.1, ALO37870.1, ALO39452.1, ackA, ALO39462.1
Methylmalonate-semialdehyde dehydrogenase, and Shikimate / quinate 5-dehydrogenase: mmsA, mmsA-2, ALO37595.1, ALO38019.1, ALO39484.1, mmsA-3
Lipoyl, and Oxidoreductase activity, acting on the aldehyde or oxo group of donors, disulfide as acceptor: lpdA, aceF, aceE, ALO36874.1, aceE-2, lpdA-2, odhB, sucA, ALO40306.1, prs, gcvH
Oxoglutarate dehydrogenase complex, and Dihydrolipoyl dehydrogenase activity: ALO36874.1, lpdA-2, odhB, sucA, gcvH
Pyruvate dehydrogenase complex, and Dihydrolipoamide dehydrogenase: lpdA, aceF, aceE, aceE-2, ALO40306.1
Aminotransferases, class-I, pyridoxal-phosphate-binding site, and Fumarase C C-terminus: aspA, ALO38121.1, ALO38492.1, ALO38641.1, ALO39804.1
Pentose phosphate pathway, and Glycolysis: fbp, eno, tpiA, rpiA, ALO37831.1, glmM, ALO37885.1, tal, ALO38016.1, pgk, gapA, tkt, pyk, ALO38434.1, glmU, glmS, pgi, gpmA, ALO39981.1, ALO40119.1, ALO40121.1, gapA-2, ALO40124.1
Glycolysis, and Pentose-phosphate shunt: fbp, eno, tpiA, rpiA, ALO37885.1, tal, ALO38016.1, pgk, gapA, tkt, pyk, ALO38434.1, pgi, gpmA, ALO39981.1
Glycolysis: eno, tpiA, ALO38016.1, pgk, gapA, pyk, pgi, gpmA
Initiation factor, and mRNA binding: ALO37323.1, rpsC, rpsQ, infA, selB
Branched-chain amino acid biosynthesis, and 3-isopropylmalate dehydrogenase activity: leuB, leuD, leuC, ALO37311.1, ilvC, ilvN, ilvB, ilvD, ALO38392.1, leuA, ilvB-2, ilvC-2, ilvD-2, leuA-2
Valine metabolic process: ALO37311.1, ilvC, ilvN, ilvB, ilvB-2, ilvC-2, ilvD-2
Lactate oxidation, and Glyoxylate and dicarboxylate metabolism: ALO36837.1, ALO36838.1, aceA, ALO37280.1, ALO37312.1, ALO37745.1, lldD, ALO38160.1, ALO38172.1, gcl, hyi, ALO38175.1, ALO38176.1, ALO38177.1, ALO38222.1, lldP, ALO38265.1, lldD-2, dld, ALO38436.1, glcB, ALO39500.1, glcE, glcF, ALO39737.1, ALO40120.1
Mixed, incl. D-isomer specific 2-hydroxyacid dehydrogenase, NAD-binding domain, and Glyoxylate metabolic process: aceA, ALO37312.1, ALO38172.1, gcl, hyi, ALO38175.1, ALO38176.1, ALO38177.1, ALO38436.1, glcB, ALO39500.1, glcE, glcF, ALO39737.1, ALO40120.1
FAD-linked oxidase-like, C-terminal, and Cysteine-rich domain: aceA, glcB, ALO39500.1, glcE, glcF
Mixed, incl. Hydroxypyruvate isomerase-like, and Hydroxypyruvate reductase activity: gcl, hyi, ALO38175.1, ALO38176.1, ALO38177.1
Lactate oxidation, and Lactate transport: ALO36837.1, ALO36838.1, ALO37280.1, ALO37745.1, lldD, ALO38160.1, ALO38222.1, lldP, ALO38265.1, lldD-2, dld
Lactate oxidation, and Protein dephosphorylation: ALO36837.1, ALO36838.1, ALO37280.1, lldD, ALO38160.1, ALO38222.1
Lactate transport, and Lactate oxidation: ALO37745.1, lldP, ALO38265.1, lldD-2, dld
Mixed, incl. C4-dicarboxylate transport protein, and Sodium:solute symporter family: ALO36922.1, ALO36923.1, ALO37282.1, ALO37283.1, dctA, ALO37917.1, ALO38335.1, dctA-2, putA, ALO40506.1
Sodium:solute symporter family, and Ribbon-helix-helix: ALO37282.1, ALO37283.1, ALO38335.1, putA, ALO40506.1
Nitrilase activity, and Peptidase M24: ALO37355.1, ALO37802.1, ALO38626.1, ALO39027.1, ALO40077.1
Valine, leucine and isoleucine degradation, and Enoyl-CoA hydratase/isomerase: mmsB, ALO36831.1, ALO36832.1, ALO36833.1, ALO36834.1, ALO36897.1, ALO36898.1, ALO37021.1, paaB-2, ALO37198.1, ALO37199.1, ALO37200.1, ALO37356.1, ALO37357.1, ALO37358.1, ALO37359.1, ALO37451.1, ALO37560.1, ALO37938.1, ALO38010.1, ALO38122.1, ALO38352.1, ALO38355.1, ALO38409.1, ALO38452.1, ALO38475.1, ALO38476.1, ALO38506.1, ALO38507.1, ALO38508.1, ALO38555.1, ALO38556.1, ALO38557.1, ALO38558.1, ALO38649.1, ALO38671.1, ALO38674.1, ALO38756.1, ALO38757.1, ALO38758.1, ALO40396.1, ALO38954.1, ALO39068.1, ALO39333.1, ALO39338.1, pcaF, ALO39894.1
Mixed, incl. Enoyl-CoA hydratase/isomerase, and Thiolase: mmsB, ALO36831.1, ALO36832.1, ALO36833.1, ALO36834.1, ALO36897.1, ALO36898.1, ALO37021.1, paaB-2, ALO37198.1, ALO37199.1, ALO37200.1, ALO37359.1, ALO37560.1, ALO37938.1, ALO38010.1, ALO38122.1, ALO38352.1, ALO38355.1, ALO38409.1, ALO38452.1, ALO38506.1, ALO38507.1, ALO38508.1, ALO38555.1, ALO38556.1, ALO38557.1, ALO38558.1, ALO38649.1, ALO38671.1, ALO38674.1, ALO38756.1, ALO38757.1, ALO38758.1, ALO40396.1, ALO38954.1, ALO39068.1, ALO39333.1, ALO39338.1, pcaF, ALO39894.1
Enoyl-CoA hydratase/isomerase, and Thiolase, N-terminal: ALO36897.1, ALO36898.1, ALO37021.1, paaB-2, ALO37198.1, ALO37199.1, ALO37200.1, ALO37359.1, ALO37560.1, ALO37938.1, ALO38010.1, ALO38122.1, ALO38352.1, ALO38355.1, ALO38409.1, ALO38452.1, ALO38555.1, ALO38556.1, ALO38557.1, ALO38558.1, ALO38649.1, ALO38671.1, ALO38674.1, ALO38756.1, ALO38757.1, ALO38758.1, ALO40396.1, ALO38954.1, ALO39068.1, ALO39333.1, ALO39338.1, pcaF, ALO39894.1
Enoyl-CoA hydratase/isomerase, and Thiolase, N-terminal: ALO36897.1, ALO36898.1, paaB-2, ALO37560.1, ALO37938.1, ALO38010.1, ALO38352.1, ALO38409.1, ALO38452.1, ALO38555.1, ALO38556.1, ALO38557.1, ALO38558.1, ALO38649.1, ALO38671.1, ALO38674.1, ALO38756.1, ALO38757.1, ALO38758.1, ALO40396.1, ALO38954.1, ALO39068.1, ALO39333.1, ALO39338.1, pcaF, ALO39894.1
Fatty acid degradation, and NAD+ binding: ALO36897.1, ALO36898.1, paaB-2, ALO37938.1, ALO38010.1, ALO38352.1, ALO38409.1, ALO38452.1, ALO38556.1, ALO38756.1, ALO38757.1, ALO38758.1, ALO40396.1, ALO38954.1, ALO39068.1, pcaF, ALO39894.1
NAD+ binding, and Thiolase, N-terminal: ALO36897.1, paaB-2, ALO37938.1, ALO38352.1, ALO38409.1, ALO38556.1, ALO38756.1, ALO38757.1, ALO38758.1, ALO40396.1, ALO38954.1, ALO39068.1
Thiolase, active site, and 3-hydroxyacyl-CoA dehydrogenase activity: ALO38556.1, ALO38756.1, ALO38757.1, ALO38758.1, ALO40396.1, ALO38954.1
Enoyl-CoA hydratase, C-terminal, and NAD+ binding: paaB-2, ALO37938.1, ALO38352.1, ALO38409.1, ALO39068.1
CoA carboxylase activity, and Acyl-CoA dehydrogenase, N-terminal domain: ALO38555.1, ALO38557.1, ALO38558.1, ALO38649.1, ALO38671.1
Mixed, incl. 3-hydroxyisobutyrate dehydrogenase-related, conserved site, and Molybdopterin synthase/thiamin biosynthesis sulphur carrier, beta-grasp: mmsB, ALO36831.1, ALO36832.1, ALO36833.1, ALO36834.1
